Fatty acid beta-oxidation in Pseudoluteimonas lycopersici

Class: Lipid metabolism. Proteins placed by automatic annotation (unreviewed entries).

Member: long-chain-acyl-CoA dehydrogenase (EC 1.3.8.8); medium-chain acyl-CoA dehydrogenase (EC 1.3.8.7). Genes: FNZ56_06625 (A0A516V4Y9)
  a long-chain 2,3-saturated fatty acyl-CoA + oxidized [electron-transfer flavoprotein] + H(+) = a long-chain (2E)-enoyl-CoA + reduced [electron-transfer flavoprotein] [RHEA:17721]
  a medium-chain 2,3-saturated fatty acyl-CoA + oxidized [electron-transfer flavoprotein] + H(+) = a medium-chain (2E)-enoyl-CoA + reduced [electron-transfer flavoprotein] [RHEA:14477]
Member: 3-hydroxyacyl-CoA dehydrogenase (EC 1.1.1.35). Genes: FNZ56_01400 (A0A516V284), FNZ56_03085 (A0A516V328)
  a (3S)-3-hydroxyacyl-CoA + NAD(+) = a 3-oxoacyl-CoA + NADH + H(+) [RHEA:22432]
